A KEGG organism pathway
Organism: Mycoplasma bradburyae (Prokaryotes > Bacteria > Mycoplasmatota > Mycoplasma)
Projected from a reference pathway through KEGG orthologs, so not all of it need apply to this organism.

## Reactions
L-Aspartate => L-Asparagine. ATP + L-Aspartate + Ammonia <=> AMP + Diphosphate + L-Asparagine (R00483, EC 6.3.1.1). Catalysed by aspartate--ammonia ligase: asnA (NMG68_03095).
Glycine <=> L-Serine. 5,10-Methylenetetrahydrofolate + Glycine + H2O <=> Tetrahydrofolate + L-Serine (R00945, EC 2.1.2.1). Catalysed by glycine hydroxymethyltransferase: NMG68_01365.

This pathway is Cyanoamino acid metabolism - Mycoplasma bradburyae.
KEGG pathway mbra00460
Class: Metabolism > Metabolism of other amino acids
